ecModel_batch_curated (Yeast-Species-GEMs, ec_Dekkera_bruxellensis_GEM): Valine, leucine and isoleucine biosynthesis
Organism: Brettanomyces bruxellensis
32 reactions and 10 genes.

1. 2-oxo-4-methyl-3-carboxypentanoate decarboxylation (No1)
   (2S)-2-isopropyl-3-oxosuccinate [mitochondrion] + H+ [mitochondrion] + 2.2474e-07 prot_A0A3F2Y400 [cytoplasm] => 4-methyl-2-oxopentanoate [mitochondrion] + CO2 [mitochondrion]
   Genes: A0A3F2Y400_DEKBR

2. leucine transaminase (reversible) (No1)
   4-methyl-2-oxopentanoate [mitochondrion] + L-glutamate [mitochondrion] + 2.584e-07 prot_A0A3F2Y400 [cytoplasm] => 2-oxoglutarate [mitochondrion] + L-leucine [mitochondrion]
   Genes: A0A3F2Y400_DEKBR

3. isoleucine transaminase (No1)
   2-oxoglutarate [mitochondrion] + L-isoleucine [mitochondrion] + 2.584e-07 prot_A0A3F2Y400 [cytoplasm] => (S)-3-methyl-2-oxopentanoate [mitochondrion] + L-glutamate [mitochondrion]
   Genes: A0A3F2Y400_DEKBR

4. isoleucine transaminase (reversible) (No1)
   (S)-3-methyl-2-oxopentanoate [mitochondrion] + L-glutamate [mitochondrion] + 2.584e-07 prot_A0A3F2Y400 [cytoplasm] => 2-oxoglutarate [mitochondrion] + L-isoleucine [mitochondrion]
   Genes: A0A3F2Y400_DEKBR

5. leucine transaminase (No1)
   2-oxoglutarate [mitochondrion] + L-leucine [mitochondrion] + 3.0933e-07 prot_A0A3F2Y400 [cytoplasm] => 4-methyl-2-oxopentanoate [mitochondrion] + L-glutamate [mitochondrion]
   Genes: A0A3F2Y400_DEKBR

6. valine transaminase, mitochondiral (reversible) (No1)
   3-methyl-2-oxobutanoate [mitochondrion] + L-glutamate [mitochondrion] + 2.584e-07 prot_A0A3F2Y400 [cytoplasm] => 2-oxoglutarate [mitochondrion] + L-valine [mitochondrion]
   Genes: A0A3F2Y400_DEKBR

7. valine transaminase, mitochondiral (No1)
   2-oxoglutarate [mitochondrion] + L-valine [mitochondrion] + 2.2474e-07 prot_A0A3F2Y400 [cytoplasm] => 3-methyl-2-oxobutanoate [mitochondrion] + L-glutamate [mitochondrion]
   Genes: A0A3F2Y400_DEKBR

8. 2-isopropylmalate synthase, EC 2.3.3.13
   3-methyl-2-oxobutanoate + acetyl-CoA + H2O => 2-isopropylmalate + CoA + H+  (mitochondrion)
   Genes: A0A3F2Y4B0_DEKBR or A0A3F2Y743_DEKBR

9. acetolactate synthase (arm)
   H+ + 2 pyruvate => pmet_r_0097  (mitochondrion)
   Genes: (A0A3F2XZB1_DEKBR and A0A3F2Y878_DEKBR) or A0A3F2Y878_DEKBR

10. acetolactate synthase (No1)
   4.5914e-06 prot_A0A3F2XZB1 [cytoplasm] + 4.5914e-06 prot_A0A3F2Y878 [cytoplasm] + pmet_r_0097 [mitochondrion] => 2-acetyllactic acid [mitochondrion] + CO2 [mitochondrion]
   Genes: A0A3F2XZB1_DEKBR and A0A3F2Y878_DEKBR

11. acetohydroxy acid isomeroreductase, EC 1.1.1.86
   2-acetyllactic acid + H+ + NADPH => (R)-2,3-dihydroxy-3-methylbutanoate + NADP(+)  (mitochondrion)
   Genes: A0A3F2Y1I7_DEKBR

12. dihydroxy-acid dehydratase (2,3-dihydroxy-3-methylbutanoate), EC 4.2.1.9
   (R)-2,3-dihydroxy-3-methylbutanoate => 3-methyl-2-oxobutanoate + H2O  (mitochondrion)
   Genes: Dekkera_bruxellensis@Seq_4064

13. acetolactate synthase (No2)
   4.5914e-06 prot_A0A3F2Y878 [cytoplasm] + pmet_r_0097 [mitochondrion] => 2-acetyllactic acid [mitochondrion] + CO2 [mitochondrion]
   Genes: A0A3F2Y878_DEKBR

14. L-threonine deaminase (No1)
   L-threonine [mitochondrion] + 9.6787e-07 prot_A0A3F2Y558 [cytoplasm] => 2-oxobutanoate [mitochondrion] + ammonium [mitochondrion]
   Genes: A0A3F2Y558_DEKBR

15. 2-aceto-2-hydroxybutanoate synthase (arm)
   2-oxobutanoate + H+ + pyruvate => pmet_r_0016  (mitochondrion)
   Genes: (A0A3F2XZB1_DEKBR and A0A3F2Y878_DEKBR) or A0A3F2Y878_DEKBR

16. 2-aceto-2-hydroxybutanoate synthase (No1)
   pmet_r_0016 [mitochondrion] + 2.2957e-06 prot_A0A3F2XZB1 [cytoplasm] + 2.2957e-06 prot_A0A3F2Y878 [cytoplasm] => (S)-2-acetyl-2-hydroxybutanoate [mitochondrion] + CO2 [mitochondrion]
   Genes: A0A3F2XZB1_DEKBR and A0A3F2Y878_DEKBR

17. ketol-acid reductoisomerase (2-aceto-2-hydroxybutanoate), EC 1.1.1.86
   (S)-2-acetyl-2-hydroxybutanoate + H+ + NADPH => (2R,3R)-2,3-dihydroxy-3-methylpentanoate + NADP(+)  (mitochondrion)
   Genes: A0A3F2Y1I7_DEKBR

18. dihydroxy-acid dehydratase (2,3-dihydroxy-3-methylpentanoate), EC 4.2.1.9
   (2R,3R)-2,3-dihydroxy-3-methylpentanoate => (S)-3-methyl-2-oxopentanoate + H2O  (mitochondrion)
   Genes: Dekkera_bruxellensis@Seq_4064

19. 2-aceto-2-hydroxybutanoate synthase (No2)
   pmet_r_0016 [mitochondrion] + 2.2957e-06 prot_A0A3F2Y878 [cytoplasm] => (S)-2-acetyl-2-hydroxybutanoate [mitochondrion] + CO2 [mitochondrion]
   Genes: A0A3F2Y878_DEKBR

20. 2-isopropylmalate synthase, EC 2.3.3.13
   3-methyl-2-oxobutanoate + acetyl-CoA + H2O => 2-isopropylmalate + CoA + H+  (cytoplasm)
   Genes: A0A3F2Y4B0_DEKBR or A0A3F2Y743_DEKBR

21. 2-isopropylmalate hydratase (reversible) (No1)
   2-isopropylmalate + 3.4875e-09 prot_A0A3F2Y248 => 2-isopropylmaleic acid + H2O  (cytoplasm)
   Genes: A0A3F2Y248_DEKBR

22. 2-isopropylmalate hydratase (No1)
   2-isopropylmaleic acid + H2O + 3.4875e-09 prot_A0A3F2Y248 => 2-isopropylmalate  (cytoplasm)
   Genes: A0A3F2Y248_DEKBR

23. 3-isopropylmalate dehydratase (reversible) (No1)
   2-isopropylmaleic acid + H2O + 3.4875e-09 prot_A0A3F2Y248 => (2R,3S)-3-isopropylmalate  (cytoplasm)
   Genes: A0A3F2Y248_DEKBR

24. 3-isopropylmalate dehydratase (No1)
   (2R,3S)-3-isopropylmalate + 3.4875e-09 prot_A0A3F2Y248 => 2-isopropylmaleic acid + H2O  (cytoplasm)
   Genes: A0A3F2Y248_DEKBR

25. 3-isopropylmalate dehydrogenase (No1)
   (2R,3S)-3-isopropylmalate + NAD + 6.9444e-06 prot_A0A3F2XX05 => (2S)-2-isopropyl-3-oxosuccinate + H+ + NADH  (cytoplasm)
   Genes: A0A3F2XX05_DEKBR

26. 2-oxo-4-methyl-3-carboxypentanoate decarboxylation (No1)
   (2S)-2-isopropyl-3-oxosuccinate + H+ + 2.2474e-07 prot_A0A3F2Y400 => 4-methyl-2-oxopentanoate + CO2  (cytoplasm)
   Genes: A0A3F2Y400_DEKBR

27. leucine transaminase (reversible) (No1)
   4-methyl-2-oxopentanoate + L-glutamate + 2.584e-07 prot_A0A3F2Y400 => 2-oxoglutarate + L-leucine  (cytoplasm)
   Genes: A0A3F2Y400_DEKBR

28. isoleucine transaminase (No1)
   2-oxoglutarate + L-isoleucine + 2.584e-07 prot_A0A3F2Y400 => (S)-3-methyl-2-oxopentanoate + L-glutamate  (cytoplasm)
   Genes: A0A3F2Y400_DEKBR

29. isoleucine transaminase (reversible) (No1)
   (S)-3-methyl-2-oxopentanoate + L-glutamate + 2.584e-07 prot_A0A3F2Y400 => 2-oxoglutarate + L-isoleucine  (cytoplasm)
   Genes: A0A3F2Y400_DEKBR

30. leucine transaminase (No1)
   2-oxoglutarate + L-leucine + 3.0933e-07 prot_A0A3F2Y400 => 4-methyl-2-oxopentanoate + L-glutamate  (cytoplasm)
   Genes: A0A3F2Y400_DEKBR

31. valine transaminase (reversible) (No1)
   3-methyl-2-oxobutanoate + L-glutamate + 2.584e-07 prot_A0A3F2Y400 => 2-oxoglutarate + L-valine  (cytoplasm)
   Genes: A0A3F2Y400_DEKBR

32. valine transaminase (No1)
   2-oxoglutarate + L-valine + 2.2474e-07 prot_A0A3F2Y400 => 3-methyl-2-oxobutanoate + L-glutamate  (cytoplasm)
   Genes: A0A3F2Y400_DEKBR